Malonyl-CoA biosynthesis in Leuconostoc citreum KM20

Class: Lipid metabolism. Proteins placed by automatic annotation (unreviewed entries).

Sub-pathway: malonyl-CoA from acetyl-CoA
Step 1 of 1: biotin carboxylase (EC 6.3.4.14). Genes: accC (LCK_00309, B1MX90)
  N(6)-biotinyl-L-lysyl-[protein] + hydrogencarbonate + ATP = N(6)-carboxybiotinyl-L-lysyl-[protein] + ADP + phosphate + H(+) [RHEA:13501]
Step 1 of 1: acetyl-CoA carboxytransferase (EC 2.1.3.15). Genes: accA (LCK_00311, B1MX92)
  N(6)-carboxybiotinyl-L-lysyl-[protein] + acetyl-CoA = N(6)-biotinyl-L-lysyl-[protein] + malonyl-CoA [RHEA:54728]
